# Terpenoid backbone biosynthesis - Streptomyces koyangensis
KEGG pathway sky00900
Organism: Streptomyces koyangensis (Prokaryotes > Bacteria > Actinomycetota > Streptomyces)
Projected from a reference pathway through KEGG orthologs, so not all of it need apply to this organism.
Class: Metabolism > Metabolism of terpenoids and polyketides

## C5 isoprenoid biosynthesis, non-mevalonate pathway (module M00096, complete in this genome)
(1) D-Glyceraldehyde 3-phosphate + Pyruvate <=> 1-Deoxy-D-xylulose 5-phosphate. Pyruvate + D-Glyceraldehyde 3-phosphate <=> 1-Deoxy-D-xylulose 5-phosphate + CO2 (R05636, EC 2.2.1.7). Catalysed by 1-deoxy-D-xylulose-5-phosphate synthase: dxs (D0C37_05255).
(2) 1-Deoxy-D-xylulose 5-phosphate => 2-C-Methyl-D-erythritol 4-phosphate. 2-C-Methyl-D-erythritol 4-phosphate + NADP+ <=> 1-Deoxy-D-xylulose 5-phosphate + NADPH + H+ (R05688, EC 1.1.1.267). Catalysed by 1-deoxy-D-xylulose-5-phosphate reductoisomerase: D0C37_07390.
(3) 2-C-Methyl-D-erythritol 4-phosphate => 4-(Cytidine 5'-diphospho)-2-C-methyl-D-erythritol. 2-C-Methyl-D-erythritol 4-phosphate + CTP <=> 4-(Cytidine 5'-diphospho)-2-C-methyl-D-erythritol + Diphosphate (R05633, EC 2.7.7.60). Catalysed by 2-C-methyl-D-erythritol 4-phosphate cytidylyltransferase: D0C37_18550.
(4) 4-(Cytidine 5'-diphospho)-2-C-methyl-D-erythritol => 2-Phospho-4-(cytidine 5'-diphospho)-2-C-methyl-D-erythritol. 4-(Cytidine 5'-diphospho)-2-C-methyl-D-erythritol + ATP <=> 2-Phospho-4-(cytidine 5'-diphospho)-2-C-methyl-D-erythritol + ADP (R05634, EC 2.7.1.148). Catalysed by 4-diphosphocytidyl-2-C-methyl-D-erythritol kinase: D0C37_12150.
(5) 2-Phospho-4-(cytidine 5'-diphospho)-2-C-methyl-D-erythritol => 2-C-Methyl-D-erythritol 2,4-cyclodiphosphate. 2-Phospho-4-(cytidine 5'-diphospho)-2-C-methyl-D-erythritol <=> 2-C-Methyl-D-erythritol 2,4-cyclodiphosphate + CMP (R05637, EC 4.6.1.12). Catalysed by 2-C-methyl-D-erythritol 2,4-cyclodiphosphate synthase: D0C37_18555.
(6) 2-C-Methyl-D-erythritol 2,4-cyclodiphosphate => 1-Hydroxy-2-methyl-2-butenyl 4-diphosphate. 2-C-Methyl-D-erythritol 2,4-cyclodiphosphate + 2 Reduced ferredoxin <=> 1-Hydroxy-2-methyl-2-butenyl 4-diphosphate + H2O + 2 Oxidized ferredoxin (R08689, EC 1.17.7.1). Catalysed by (E)-4-hydroxy-3-methylbut-2-enyl-diphosphate synthase: D0C37_07380. Alternatively: 1-Hydroxy-2-methyl-2-butenyl 4-diphosphate + H2O + Oxidized flavodoxin <=> 2-C-Methyl-D-erythritol 2,4-cyclodiphosphate + Reduced flavodoxin (R10859, EC 1.17.7.3). Catalysed by (E)-4-hydroxy-3-methylbut-2-enyl-diphosphate synthase: D0C37_07380.
(7) 1-Hydroxy-2-methyl-2-butenyl 4-diphosphate => Isopentenyl diphosphate. 1-Hydroxy-2-methyl-2-butenyl 4-diphosphate + 2 Reduced ferredoxin + 2 H+ <=> Isopentenyl diphosphate + 2 Oxidized ferredoxin + H2O (R05884, EC 1.17.7.4). Catalysed by 4-hydroxy-3-methylbut-2-en-1-yl diphosphate reductase: D0C37_22380.
(8) Isopentenyl diphosphate <=> Dimethylallyl diphosphate (R01123, EC 5.3.3.2). Catalysed by isopentenyl-diphosphate Delta-isomerase: D0C37_02925.

## C10-C20 isoprenoid biosynthesis, bacteria (module M00364, complete in this genome)
(1) Dimethylallyl diphosphate + Isopentenyl diphosphate => Geranyl diphosphate. Dimethylallyl diphosphate + Isopentenyl diphosphate <=> Diphosphate + Geranyl diphosphate (R01658, EC 2.5.1.1). Catalysed by geranylgeranyl diphosphate synthase, type I: D0C37_02865, D0C37_09500, D0C37_30630, D0C37_31490.
(2) Geranyl diphosphate + Isopentenyl diphosphate => trans,trans-Farnesyl diphosphate. Geranyl diphosphate + Isopentenyl diphosphate <=> Diphosphate + trans,trans-Farnesyl diphosphate (R02003, EC 2.5.1.10). Catalysed by geranylgeranyl diphosphate synthase, type I: D0C37_02865, D0C37_09500, D0C37_30630, D0C37_31490.
(3) trans,trans-Farnesyl diphosphate + Isopentenyl diphosphate => Geranylgeranyl diphosphate. trans,trans-Farnesyl diphosphate + Isopentenyl diphosphate <=> Diphosphate + Geranylgeranyl diphosphate (R02061, EC 2.5.1.29). Catalysed by geranylgeranyl diphosphate synthase, type I: D0C37_02865, D0C37_09500, D0C37_30630, D0C37_31490.

## Further reactions
* Acetyl-CoA <=> Acetoacetyl-CoA. 2 Acetyl-CoA <=> CoA + Acetoacetyl-CoA (R00238, EC 2.3.1.9). Catalysed by acetyl-CoA C-acetyltransferase: D0C37_02480, D0C37_03045, D0C37_08835, D0C37_11705, D0C37_19565.
* trans-Anhydromevalonate 5-phosphate => Isopentenyl phosphate. trans-Anhydromevalonate 5-phosphate <=> Isopentenyl phosphate + CO2 (R12895, EC 4.1.1.126). Catalysed by flavin prenyltransferase: D0C37_19470.
* Geranyl diphosphate + Isopentenyl diphosphate => 2-cis,6-trans-Farnesyl diphosphate. Geranyl diphosphate + Isopentenyl diphosphate <=> 2-cis,6-trans-Farnesyl diphosphate + Diphosphate (R08528, EC 2.5.1.68). Catalysed by short-chain Z-isoprenyl diphosphate synthase: D0C37_22210.
* 1-Hydroxy-2-methyl-2-butenyl 4-diphosphate => Dimethylallyl diphosphate. Dimethylallyl diphosphate + 2 Oxidized ferredoxin + H2O <=> 1-Hydroxy-2-methyl-2-butenyl 4-diphosphate + 2 Reduced ferredoxin + 2 H+ (R08210, EC 1.17.7.4). Catalysed by 4-hydroxy-3-methylbut-2-en-1-yl diphosphate reductase: D0C37_22380.
* trans,trans-Farnesyl diphosphate => di-trans,poly-cis-Undecaprenyl diphosphate. trans,trans-Farnesyl diphosphate + 8 Isopentenyl diphosphate <=> di-trans,poly-cis-Undecaprenyl diphosphate + 8 Diphosphate (R06447, EC 2.5.1.31). Catalysed by undecaprenyl diphosphate synthase: D0C37_23795.

## Modules complete in this genome
* C10-C20 isoprenoid biosynthesis, bacteria (M00364)
* C10-C20 isoprenoid biosynthesis, archaea (M00365)
* C5 isoprenoid biosynthesis, non-mevalonate pathway (M00096)
